Folate biosynthesis in Tuber melanosporum (strain Mel28)
Subsystem of Path2Models BMID000000141477, a genome-scale metabolic model of Tuber melanosporum (strain Mel28). It holds 17 reactions and 11 genes.
The model assigns no subsystems; reactions are grouped by the KEGG pathway of their KEGG reaction, so a group may be only a fragment of its pathway. Arrows are two-way because the pipeline did not curate directions.

reaction | equation | compartment | EC | gene rule | PMID
dihydrofolate:NAD+ oxidoreductase | H(+) + NADH(2-) + folate <=> dihydrofolate(2-) + NAD(+) | intracellular | 1.5.1.3 | GSTUM_00010215001 | -
5,6,7,8-tetrahydrofolate:NAD+ oxidoreductase | H(+) + NADH(2-) + dihydrofolate(2-) <=> (6S)-5,6,7,8-tetrahydrofolate + NAD(+) | intracellular | 1.5.1.3 | GSTUM_00010215001 | -
5,6,7,8-tetrahydrofolate:NAD+ oxidoreductase | 2 H(+) + 2 NADH(2-) + folate <=> (6S)-5,6,7,8-tetrahydrofolate + 2 NAD(+) | intracellular | 1.5.1.3 | GSTUM_00010215001 | -
5,6,7,8-tetrahydrofolate:NADP+ oxidoreductase | H(+) + dihydrofolate(2-) + NADPH <=> NADP(+) + (6S)-5,6,7,8-tetrahydrofolate | intracellular | 1.5.1.3 | GSTUM_00010215001 | -
dihydrofolate:NADP+ oxidoreductase | H(+) + NADPH + folate <=> dihydrofolate(2-) + NADP(+) | intracellular | 1.5.1.3 | GSTUM_00010215001 | -
7,8-dihydropteroate:L-glutamate ligase (ADP-forming) | H(+) + dihydrofolate(2-) + ADP + phosphate <=> ATP + L-glutamate + 7,8-dihydropteroate | intracellular | 6.3.2.12, 6.3.2.17 | GSTUM_00003931001 or GSTUM_00007110001 | -
chorismate:L-glutamine aminotransferase | chorismate(2-) + L-glutamine zwitterion <=> 4-amino-4-deoxychorismate(1-) + L-glutamate | intracellular | 2.6.1.85 | GSTUM_00006093001 | -
Tetrahydrofolyl-[Glu](n):L-glutamate gamma-ligase (ADP-forming) | Tetrahydrofolyl-[Glu](n) + ATP + L-glutamate <=> Tetrahydrofolyl-[Glu](n) + ADP + phosphate | intracellular | 6.3.2.17 | GSTUM_00003931001 or GSTUM_00007110001 | -
Tetrahydrofolate:L-glutamate gamma-ligase (ADP-forming) | ATP + (6S)-5,6,7,8-tetrahydrofolate + L-glutamate <=> a tetrahydrofolate-glutamate + ADP + phosphate | intracellular | 6.3.2.17 | GSTUM_00003931001 or GSTUM_00007110001 | -
5,6,7,8-tetrahydrofolate:NADP+ oxidoreductase | 2 H(+) + 2 NADPH + folate <=> 2 NADP(+) + (6S)-5,6,7,8-tetrahydrofolate | intracellular | 1.5.1.3 | GSTUM_00010215001 | -
2-Amino-4-hydroxy-6-(erythro-1,2,3-trihydroxypropyl) dihydropteridine triphosphate hydrolase | H(+) + H2O + 7,8-dihydroneopterin 3'-triphosphate(4-) <=> 2,5-Diamino-6-(5'-triphosphoryl-3',4'-trihydroxy-2'-oxopentyl)- amino-4-oxopyrimidine | intracellular | 3.5.4.16 | GSTUM_00001086001 or GSTUM_00006340001 | -
2,5-Diaminopyrimidine nucleoside triphosphate mutase | H(+) + triaminopyrimidine triphosphate <=> 2,5-Diamino-6-(5'-triphosphoryl-3',4'-trihydroxy-2'-oxopentyl)- amino-4-oxopyrimidine | intracellular | 3.5.4.16 | GSTUM_00001086001 or GSTUM_00006340001 | -
GTP 8,9-hydrolase | H(+) + H2O + GTP <=> Formamidopyrimidine nucleoside triphosphate | intracellular | 3.5.4.16 | GSTUM_00001086001 or GSTUM_00006340001 | -
formamidopyrimidine nucleoside triphosphate amidohydrolase | H2O + Formamidopyrimidine nucleoside triphosphate <=> 2 H(+) + formate + triaminopyrimidine triphosphate | intracellular | 3.5.4.16 | GSTUM_00001086001 or GSTUM_00006340001 | -
2-Amino-4-hydroxy-6-(erythro-1,2,3-trihydroxypropyl) dihydropteridine triphosphate phosphohydrolase (alkaline optimum) | 3 H2O + 7,8-dihydroneopterin 3'-triphosphate(4-) <=> 2 H(+) + 3 phosphate + 7,8-dihydroneopterin | intracellular | 3.1.3.1 | GSTUM_00000323001 or GSTUM_00000660001 or GSTUM_00004737001 | -
GTP 8,9-lyase (cyclic pyranopterin monophosphate-forming) | H2O + GTP <=> diphosphate(3-) + cyclic pyranopterin monophosphate hydrate | intracellular | 4.1.99.18 | GSTUM_00008510001 | -
R09395 | cyclic pyranopterin monophosphate hydrate + 2 a sulfur acceptor <=> Molybdopterin | intracellular | - | GSTUM_00008216001 | -